# Monobactam biosynthesis - Sphaerotilus sulfidivorans
KEGG pathway snn00261
Organism: Sphaerotilus sulfidivorans (Prokaryotes > Bacteria > Betaproteobacteria > Sphaerotilus)
Genes are placed on KEGG's reference pathway by orthology. The organism may not use every step.
Class: Metabolism > Biosynthesis of other secondary metabolites

Monobactams are beta-lactam antibiotics containing a monocyclic beta-lactam nucleus, which is structurally different from penicillin and cephalosporin core structures with another fused ring. This diagram shows biosynthesis of nocardicin A, a naturally occurring monobactam, via the pentapeptide formed by condensation of L-4-hydroxyphenylglycine (L-pHPG), L-arginine and L-serine. Other naturally occurring monobactams are also shown but the biosynthetic pathway is not yet fully characterized. Sulfazecin and other 3-aminomonobactamic acid derivatives are derived from serine or threonine, and tabtoxinine-beta-lactam is a phytotoxin. Aztreonam, a synthetic monobactam originally isolated as SQ 26,180 from Chromobacterium violaceum, is the first clinically used monobactam.

## Reactions
  L-Aspartate => 4-Phospho-L-aspartate. ATP + L-Aspartate <=> ADP + 4-Phospho-L-aspartate (R00480, EC 2.7.2.4). Catalysed by aspartate kinase: EWH46_05835.
  Sulfate => Adenylyl sulfate. ATP + Sulfate <=> Diphosphate + Adenylyl sulfate (R00529, EC 2.7.7.4). Catalysed by sulfate adenylyltransferase subunit 1: EWH46_05670; sulfate adenylyltransferase subunit 2: cysD (EWH46_05675).
  Pyruvate + L-Aspartate 4-semialdehyde => (2S,4S)-4-Hydroxy-2,3,4,5-tetrahydrodipicolinate. L-Aspartate 4-semialdehyde + Pyruvate <=> (2S,4S)-4-Hydroxy-2,3,4,5-tetrahydrodipicolinate + H2O (R10147, EC 4.3.3.7). Catalysed by 4-hydroxy-tetrahydrodipicolinate synthase: EWH46_07865, EWH46_17535.
  (2S,4S)-4-Hydroxy-2,3,4,5-tetrahydrodipicolinate => 2,3,4,5-Tetrahydrodipicolinate. 2,3,4,5-Tetrahydrodipicolinate + NAD+ + H2O <=> (2S,4S)-4-Hydroxy-2,3,4,5-tetrahydrodipicolinate + NADH + H+ (R04198, EC 1.17.1.8). Catalysed by 4-hydroxy-tetrahydrodipicolinate reductase: EWH46_16355.
  (2S,4S)-4-Hydroxy-2,3,4,5-tetrahydrodipicolinate => 2,3,4,5-Tetrahydrodipicolinate. 2,3,4,5-Tetrahydrodipicolinate + NADP+ + H2O <=> (2S,4S)-4-Hydroxy-2,3,4,5-tetrahydrodipicolinate + NADPH + H+ (R04199, EC 1.17.1.8). Catalysed by 4-hydroxy-tetrahydrodipicolinate reductase: EWH46_16355.
  (S)-4-Hydroxymandelate => 4-Hydroxyphenylglyoxylate. (S)-4-Hydroxymandelate + Oxygen <=> 4-Hydroxyphenylglyoxylate + Hydrogen peroxide (R06633, EC 1.1.3.46). Catalysed by 4-hydroxymandelate oxidase: EWH46_04875.

## Other genes on the map
  asd (EWH46_05870): aspartate-semialdehyde dehydrogenase [K00133; EC 1.2.1.11]
